One subsystem of AGORA2 Clostridium amazonitimonense MGYG HGUT 01477, a genome-scale metabolic model of Clostridium amazonitimonense MGYG HGUT 01477, version 2.01: 4 reactions and 5 genes.

1. Adenine Phosphoribosyltransferase, EC 2.4.2.7, 2.4.2.8
   Adenine + 5-Phospho-alpha-D-ribose 1-diphosphate -> AMP + Diphosphate  (cytosol)
   Genes: TV46_RS08360

2. Guanine Phosphoribosyltransferase, EC 2.4.2.22, 2.4.2.7, 2.4.2.8
   Guanine + 5-Phospho-alpha-D-ribose 1-diphosphate -> GMP + Diphosphate  (cytosol)
   Genes: TV46_RS08460 or TV46_RS17205

3. Hypoxanthine Phosphoribosyltransferase (Hypoxanthine), EC 2.4.2.8
   Hypoxanthine + 5-Phospho-alpha-D-ribose 1-diphosphate -> IMP + Diphosphate  (cytosol)
   Genes: TV46_RS08460 or TV46_RS17205

4. uracil phosphoribosyltransferase, EC 2.4.2.9
   5-Phospho-alpha-D-ribose 1-diphosphate + uracil -> Diphosphate + UMP  (cytosol)
   Genes: (TV46_RS05105 or TV46_RS07390) and TV46_RS07390

Subsystem: Nucleotide salvage pathway